Organism: Chenopodium quinoa
Source: MapMan bin assignment (MapMan store resource 546)

Genes assigned to this bin (3):
- aur62026953-ra
- aur62043425-ra
- aur62043819-ra

MapMan bin: RNA processing > pre-RNA splicing > U2-type-intron-specific major spliceosome > U2 small nuclear ribonucleoprotein particle (snRNP) > splicing factor 3A complex > component SF3A2
Identifier: 16.1.1.2.3.2
Parent bin: RNA processing > pre-RNA splicing > U2-type-intron-specific major spliceosome > U2 small nuclear ribonucleoprotein particle (snRNP) > splicing factor 3A complex
